MapMan bin: Amino acid metabolism > glutamate group amino acid biosynthesis > glutamate-derived amino acids > ornithine
Species: Physcomitrium patens
Database: MapMan bin assignment (MapMan store resource 542)
Identifier: 4.1.1.1
Parent bin: Amino acid metabolism > glutamate group amino acid biosynthesis > glutamate-derived amino acids
Child terms with annotated genes: Amino acid metabolism > glutamate group amino acid biosynthesis > glutamate-derived amino acids > ornithine > N-acetylglutamate synthase (2); Amino acid metabolism > glutamate group amino acid biosynthesis > glutamate-derived amino acids > ornithine > N-acetylglutamate kinase (1); Amino acid metabolism > glutamate group amino acid biosynthesis > glutamate-derived amino acids > ornithine > N-acetylglutamate-5-phosphate reductase (2); Amino acid metabolism > glutamate group amino acid biosynthesis > glutamate-derived amino acids > ornithine > N2-acetylornithine aminotransferase (2); Amino acid metabolism > glutamate group amino acid biosynthesis > glutamate-derived amino acids > ornithine > N2-acetylornithine:glutamate acetyltransferase (1); Amino acid metabolism > glutamate group amino acid biosynthesis > glutamate-derived amino acids > ornithine > N2-acetylornithine deacetylase (1)

Amino acid metabolism > glutamate group amino acid biosynthesis > glutamate-derived amino acids > ornithine > N-acetylglutamate synthase (2):
- pp3c10_11390v3.1
- pp3c2_3880v3.1

Amino acid metabolism > glutamate group amino acid biosynthesis > glutamate-derived amino acids > ornithine > N-acetylglutamate kinase (1):
- pp3c4_8600v3.1

Amino acid metabolism > glutamate group amino acid biosynthesis > glutamate-derived amino acids > ornithine > N-acetylglutamate-5-phosphate reductase (2):
pp3c8_22120v3.1, pp3c24_19140v3.1

Amino acid metabolism > glutamate group amino acid biosynthesis > glutamate-derived amino acids > ornithine > N2-acetylornithine aminotransferase (2):
pp3c16_23960v3.1, pp3c21_11930v3.1

Amino acid metabolism > glutamate group amino acid biosynthesis > glutamate-derived amino acids > ornithine > N2-acetylornithine:glutamate acetyltransferase (1):
pp3c9_2270v3.1

Amino acid metabolism > glutamate group amino acid biosynthesis > glutamate-derived amino acids > ornithine > N2-acetylornithine deacetylase (1):
pp3c6_20970v3.1
